One subsystem of KBase model GCF_000953435.1, a genome-scale metabolic model of Johnevansia muelleri (SeqCode): 4 reactions.
The model file names no subsystems; reactions are grouped by the subsystem or pathway that their identifiers have in BiGG, VMH, KEGG or MetaCyc, so a group may be only a fragment of its pathway.

reaction | equation | compartment | EC | gene rule | PMID
1-Deoxy-D-xylulose-5-phosphate pyruvate-lyase (carboxylating) | Pyruvate + H+ + Glyceraldehyde3-phosphate -> CO2 + 1-deoxy-D-xylulose5-phosphate | cytosol | 2.2.1.7 | - | -
ATP:4-methyl-5-(2-hydroxyethyl)-thiazole 2-phosphotransferase | ADP + H+ + 4-Methyl-5--2-phosphoethyl-thiazole -> ATP + 4-Methyl-5--2-hydroxyethyl-thiazole | cytosol | 2.7.1.50 | - | -
Thiamin hydrolase | H+ + Toxopyrimidine + 4-Methyl-5--2-hydroxyethyl-thiazole -> H2O + Thiamin | cytosol | 3.5.99.2 | - | -
ATP:thiamine diphosphotransferase | ATP + Thiamin -> AMP + TPP + H+ | cytosol | 2.7.6.2 | - | -

Subsystem: Thiamine metabolism